A KEGG organism pathway
Organism: Streptomyces spongiicola (Prokaryotes > Bacteria > Actinomycetota > Streptomyces)
Projected from a reference pathway through KEGG orthologs, so not all of it need apply to this organism.

Reaction sequence 1 (genes listed for only part of it)
Step 1: Palmitoyl-CoA => trans-Hexadec-2-enoyl-CoA. Palmitoyl-CoA + FAD <=> trans-Hexadec-2-enoyl-CoA + FADH2 (R01279, EC 1.3.8.7, 1.3.8.8). Catalysed by acyl-CoA dehydrogenase: DDQ41_01980, DDQ41_25830, DDQ41_30355; long-chain-acyl-CoA dehydrogenase: DDQ41_07260, DDQ41_28365.
Step 2: trans-Hexadec-2-enoyl-CoA <=> (S)-3-Hydroxyhexadecanoyl-CoA. (S)-3-Hydroxyhexadecanoyl-CoA <=> trans-Hexadec-2-enoyl-CoA + H2O (R04738, EC 4.2.1.17). Catalysed by enoyl-CoA hydratase: DDQ41_20285; 3-hydroxyacyl-CoA dehydrogenase / enoyl-CoA hydratase / 3-hydroxybutyryl-CoA epimerase: DDQ41_28375.
Step 3: (S)-3-Hydroxyhexadecanoyl-CoA <=> 3-Oxopalmitoyl-CoA. (S)-3-Hydroxyhexadecanoyl-CoA + NAD+ <=> 3-Oxopalmitoyl-CoA + NADH + H+ (R04737, EC 1.1.1.35). Catalysed by 3-hydroxyacyl-CoA dehydrogenase / enoyl-CoA hydratase / 3-hydroxybutyryl-CoA epimerase: DDQ41_28375.
Step 4: 3-Oxopalmitoyl-CoA <=> Tetradecanoyl-CoA + Acetyl-CoA. Tetradecanoyl-CoA + Acetyl-CoA <=> CoA + 3-Oxopalmitoyl-CoA (R03991, EC 2.3.1.16). Catalysed by acetyl-CoA acyltransferase: DDQ41_02710, DDQ41_04605, DDQ41_04475, DDQ41_26075.
Step 5: Tetradecanoyl-CoA => trans-Tetradec-2-enoyl-CoA. Tetradecanoyl-CoA + FAD <=> trans-Tetradec-2-enoyl-CoA + FADH2 (R03990, EC 1.3.8.7, 1.3.8.8). Catalysed by acyl-CoA dehydrogenase: DDQ41_01980, DDQ41_25830, DDQ41_30355; long-chain-acyl-CoA dehydrogenase: DDQ41_07260, DDQ41_28365.
Step 6: trans-Tetradec-2-enoyl-CoA <=> (S)-3-Hydroxytetradecanoyl-CoA. (S)-3-Hydroxytetradecanoyl-CoA <=> trans-Tetradec-2-enoyl-CoA + H2O (R04740, EC 4.2.1.17). Catalysed by enoyl-CoA hydratase: DDQ41_20285; 3-hydroxyacyl-CoA dehydrogenase / enoyl-CoA hydratase / 3-hydroxybutyryl-CoA epimerase: DDQ41_28375.
Step 7: (S)-3-Hydroxytetradecanoyl-CoA <=> 3-Oxotetradecanoyl-CoA. (S)-3-Hydroxytetradecanoyl-CoA + NAD+ <=> 3-Oxotetradecanoyl-CoA + NADH (R04739, EC 1.1.1.35). Catalysed by 3-hydroxyacyl-CoA dehydrogenase / enoyl-CoA hydratase / 3-hydroxybutyryl-CoA epimerase: DDQ41_28375.
Step 8: 3-Oxotetradecanoyl-CoA <=> Lauroyl-CoA + Acetyl-CoA. Lauroyl-CoA + Acetyl-CoA <=> CoA + 3-Oxotetradecanoyl-CoA (R03858, EC 2.3.1.16). Catalysed by acetyl-CoA acyltransferase: DDQ41_02710, DDQ41_04605, DDQ41_04475, DDQ41_26075.
Step 9: Lauroyl-CoA => 2-trans-Dodecenoyl-CoA. Lauroyl-CoA + FAD <=> 2-trans-Dodecenoyl-CoA + FADH2 (R03857, EC 1.3.8.7, 1.3.8.8). Catalysed by acyl-CoA dehydrogenase: DDQ41_01980, DDQ41_25830, DDQ41_30355; long-chain-acyl-CoA dehydrogenase: DDQ41_07260, DDQ41_28365.
Step 10: 2-trans-Dodecenoyl-CoA <=> (S)-3-Hydroxydodecanoyl-CoA. (S)-3-Hydroxydodecanoyl-CoA <=> 2-trans-Dodecenoyl-CoA + H2O (R04170, EC 4.2.1.17). Catalysed by enoyl-CoA hydratase: DDQ41_20285; 3-hydroxyacyl-CoA dehydrogenase / enoyl-CoA hydratase / 3-hydroxybutyryl-CoA epimerase: DDQ41_28375.
Step 11: (S)-3-Hydroxydodecanoyl-CoA <=> 3-Oxododecanoyl-CoA. (S)-3-Hydroxydodecanoyl-CoA + NAD+ <=> 3-Oxododecanoyl-CoA + NADH + H+ (R04741, EC 1.1.1.35). Catalysed by 3-hydroxyacyl-CoA dehydrogenase / enoyl-CoA hydratase / 3-hydroxybutyryl-CoA epimerase: DDQ41_28375.
Step 12: 3-Oxododecanoyl-CoA <=> Decanoyl-CoA + Acetyl-CoA. Decanoyl-CoA + Acetyl-CoA <=> CoA + 3-Oxododecanoyl-CoA (R04742, EC 2.3.1.16). Catalysed by acetyl-CoA acyltransferase: DDQ41_02710, DDQ41_04605, DDQ41_04475, DDQ41_26075.
Step 13: Decanoyl-CoA => trans-Dec-2-enoyl-CoA. Decanoyl-CoA + FAD <=> trans-Dec-2-enoyl-CoA + FADH2 (R04754, EC 1.3.8.7, 1.3.8.8). Catalysed by acyl-CoA dehydrogenase: DDQ41_01980, DDQ41_25830, DDQ41_30355; long-chain-acyl-CoA dehydrogenase: DDQ41_07260, DDQ41_28365.
Step 14: trans-Dec-2-enoyl-CoA <=> (S)-Hydroxydecanoyl-CoA. (S)-Hydroxydecanoyl-CoA <=> trans-Dec-2-enoyl-CoA + H2O (R04744, EC 4.2.1.17). Catalysed by enoyl-CoA hydratase: DDQ41_20285; 3-hydroxyacyl-CoA dehydrogenase / enoyl-CoA hydratase / 3-hydroxybutyryl-CoA epimerase: DDQ41_28375.
Step 15: (S)-Hydroxydecanoyl-CoA <=> 3-Oxodecanoyl-CoA. Reaction R04743. No gene is listed for this step.
Step 16: 3-Oxodecanoyl-CoA <=> Octanoyl-CoA + Acetyl-CoA. Octanoyl-CoA + Acetyl-CoA <=> CoA + 3-Oxodecanoyl-CoA (R03778, EC 2.3.1.16). Catalysed by acetyl-CoA acyltransferase: DDQ41_02710, DDQ41_04605, DDQ41_04475, DDQ41_26075.
Step 17: Octanoyl-CoA => trans-Oct-2-enoyl-CoA. Octanoyl-CoA + FAD <=> trans-Oct-2-enoyl-CoA + FADH2 (R03777, EC 1.3.8.7, 1.3.8.8). Catalysed by acyl-CoA dehydrogenase: DDQ41_01980, DDQ41_25830, DDQ41_30355; long-chain-acyl-CoA dehydrogenase: DDQ41_07260, DDQ41_28365.
Step 18: trans-Oct-2-enoyl-CoA <=> (S)-3-Hydroxyoctanoyl-CoA. (S)-3-Hydroxyoctanoyl-CoA <=> trans-Oct-2-enoyl-CoA + H2O (R04746, EC 4.2.1.17). Catalysed by enoyl-CoA hydratase: DDQ41_20285; 3-hydroxyacyl-CoA dehydrogenase / enoyl-CoA hydratase / 3-hydroxybutyryl-CoA epimerase: DDQ41_28375.
Step 19: (S)-3-Hydroxyoctanoyl-CoA <=> 3-Oxooctanoyl-CoA. (S)-3-Hydroxyoctanoyl-CoA + NAD+ <=> 3-Oxooctanoyl-CoA + NADH + H+ (R04745, EC 1.1.1.35). Catalysed by 3-hydroxyacyl-CoA dehydrogenase / enoyl-CoA hydratase / 3-hydroxybutyryl-CoA epimerase: DDQ41_28375.
Step 20: 3-Oxooctanoyl-CoA <=> Hexanoyl-CoA + Acetyl-CoA. Hexanoyl-CoA + Acetyl-CoA <=> CoA + 3-Oxooctanoyl-CoA (R04747, EC 2.3.1.16). Catalysed by acetyl-CoA acyltransferase: DDQ41_02710, DDQ41_04605, DDQ41_04475, DDQ41_26075.
Step 21: Hexanoyl-CoA => trans-Hex-2-enoyl-CoA. Hexanoyl-CoA + FAD <=> trans-Hex-2-enoyl-CoA + FADH2 (R04751, EC 1.3.8.7, 1.3.8.8). Catalysed by acyl-CoA dehydrogenase: DDQ41_01980, DDQ41_25830, DDQ41_30355; long-chain-acyl-CoA dehydrogenase: DDQ41_07260, DDQ41_28365.
Step 22: trans-Hex-2-enoyl-CoA <=> (S)-Hydroxyhexanoyl-CoA. (S)-Hydroxyhexanoyl-CoA <=> trans-Hex-2-enoyl-CoA + H2O (R04749, EC 4.2.1.17). Catalysed by enoyl-CoA hydratase: DDQ41_20285; 3-hydroxyacyl-CoA dehydrogenase / enoyl-CoA hydratase / 3-hydroxybutyryl-CoA epimerase: DDQ41_28375.
Step 23: (S)-Hydroxyhexanoyl-CoA <=> 3-Oxohexanoyl-CoA. (S)-Hydroxyhexanoyl-CoA + NAD+ <=> 3-Oxohexanoyl-CoA + NADH + H+ (R04748, EC 1.1.1.35). Catalysed by 3-hydroxyacyl-CoA dehydrogenase / enoyl-CoA hydratase / 3-hydroxybutyryl-CoA epimerase: DDQ41_28375.
Step 24: 3-Oxohexanoyl-CoA <=> Butanoyl-CoA + Acetyl-CoA. Acetyl-CoA + Butanoyl-CoA <=> CoA + 3-Oxohexanoyl-CoA (R01177, EC 2.3.1.16, 2.3.1.9). Catalysed by acetyl-CoA C-acetyltransferase: DDQ41_02710, DDQ41_04605, DDQ41_09055, DDQ41_12785, DDQ41_20040, DDQ41_28370, DDQ41_30275; acetyl-CoA acyltransferase: DDQ41_02710, DDQ41_04605, DDQ41_04475, DDQ41_26075.
Step 25: Butanoyl-CoA => Crotonoyl-CoA. Butanoyl-CoA + FAD <=> FADH2 + Crotonoyl-CoA (R01175, EC 1.3.8.7). Catalysed by acyl-CoA dehydrogenase: DDQ41_01980, DDQ41_25830, DDQ41_30355.
Step 26: Crotonoyl-CoA <=> (S)-3-Hydroxybutanoyl-CoA. (S)-3-Hydroxybutanoyl-CoA <=> Crotonoyl-CoA + H2O (R03026, EC 4.2.1.17). Catalysed by enoyl-CoA hydratase: DDQ41_20285; 3-hydroxyacyl-CoA dehydrogenase / enoyl-CoA hydratase / 3-hydroxybutyryl-CoA epimerase: DDQ41_28375.
Step 27: (S)-3-Hydroxybutanoyl-CoA <=> Acetoacetyl-CoA. (S)-3-Hydroxybutanoyl-CoA + NAD+ <=> Acetoacetyl-CoA + NADH + H+ (R01975, EC 1.1.1.35). Catalysed by 3-hydroxyacyl-CoA dehydrogenase / enoyl-CoA hydratase / 3-hydroxybutyryl-CoA epimerase: DDQ41_28375.
Step 28: Acetoacetyl-CoA <=> Acetyl-CoA. 2 Acetyl-CoA <=> CoA + Acetoacetyl-CoA (R00238, EC 2.3.1.16, 2.3.1.9). Catalysed by acetyl-CoA C-acetyltransferase: DDQ41_02710, DDQ41_04605, DDQ41_09055, DDQ41_12785, DDQ41_20040, DDQ41_28370, DDQ41_30275; acetyl-CoA acyltransferase: DDQ41_02710, DDQ41_04605, DDQ41_04475, DDQ41_26075.

Further reactions
* Hexadecanoic acid <=> Palmitoyl-CoA. ATP + Hexadecanoic acid + CoA <=> AMP + Palmitoyl-CoA + Diphosphate (R01280, EC 6.2.1.3). Catalysed by long-chain-fatty-acid---CoA ligase: DDQ41_01990, DDQ41_03345, DDQ41_05880, DDQ41_06390, DDQ41_27825, DDQ41_30220.
* (S)-3-Hydroxybutanoyl-CoA <=> (R)-3-Hydroxybutanoyl-CoA (R03276, EC 5.1.2.3). Catalysed by 3-hydroxyacyl-CoA dehydrogenase / enoyl-CoA hydratase / 3-hydroxybutyryl-CoA epimerase: DDQ41_28375.
* Glutaryl-CoA => Crotonoyl-CoA. Glutaryl-CoA + FAD <=> FADH2 + Crotonoyl-CoA + CO2 (R02487, EC 1.3.8.6). Catalysed by glutaryl-CoA dehydrogenase: DDQ41_05120.
* Primary alcohol <=> Aldehyde. Primary alcohol + NAD+ <=> Aldehyde + NADH + H+ (R00623, EC 1.1.1.1). Catalysed by alcohol dehydrogenase: DDQ41_26750; S-(hydroxymethyl)glutathione dehydrogenase / alcohol dehydrogenase: DDQ41_02035, DDQ41_04455; alcohol dehydrogenase, propanol-preferring: DDQ41_09865.
* Aldehyde <=> Fatty acid. Aldehyde + NAD+ + H2O <=> Fatty acid + NADH + H+ (R00631, EC 1.2.1.3). Catalysed by aldehyde dehydrogenase (NAD+): DDQ41_02040, DDQ41_04560, DDQ41_12720, DDQ41_17800, DDQ41_21490, DDQ41_21770.
* Oxidized rubredoxin => Reduced rubredoxin. 2 Reduced rubredoxin + NAD+ + H+ <=> 2 Oxidized rubredoxin + NADH (R02000, EC 1.18.1.3). Catalysed by 3-phenylpropionate/trans-cinnamate dioxygenase ferredoxin reductase component: DDQ41_03205, DDQ41_06025.

This pathway is Fatty acid degradation - Streptomyces spongiicola.
KEGG pathway sspo00071
Class: Metabolism > Lipid metabolism

Modules complete in this genome
* beta-Oxidation, acyl-CoA synthesis (M00086)
* beta-Oxidation (M00087)
